Organism: Arabidopsis thaliana
Source: MapMan bin assignment (PLAZA 5.0)

Outer envelope insertion system (2):
AKR2, AKR2B

Outer envelope TOC system (11):
- AT4G32250 (Protein kinase superfamily protein)
- J8 (Chaperone DnaJ-domain superfamily protein)
- TOC120 (translocon outer complex protein 120)
- TOC132 (multimeric translocon complex in the outer envelope membrane 132)
- TOC159 (translocon at the outer envelope membrane of chloroplasts 159)
- TOC33 (translocon at the outer envelope membrane of chloroplasts 33)
- TOC34 (translocon at the outer envelope membrane of chloroplasts 34)
- TOC64-III (translocon at the outer membrane of chloroplasts 64-III)
- TOC75-III (translocon at the outer envelope membrane of chloroplasts 75-III)
- TOC75-IV (Outer membrane OMP85 family protein)
- Toc90 (Avirulence induced gene (AIG1) family protein)

Inner envelope TIC system (22):
- AT1G04945 (HIT-type Zinc finger family protein)
- AT3G02450 (cell division protein ftsH)
- AT4G11410 (NAD(P)-binding Rossmann-fold superfamily protein)
- AT4G23420 (NAD(P)-binding Rossmann-fold superfamily protein)
- AT5G01590 (histone-lysine N-methyltransferase ATXR3-like protein)
- emb1211 (MORN (Membrane Occupation and Recognition Nexus) repeat-containing protein)
- EMB2083 (AAA-type ATPase family protein)
- emb2410 (embryo defective 2410)
- EMB3144 (AAA-type ATPase family protein)
- FTSH12 (FTSH protease 12)
- MDH (malate dehydrogenase)
- TIC110 (translocon at the inner envelope membrane of chloroplasts 110)
- Tic20-I (translocon at the inner envelope membrane of chloroplasts 20)
- Tic20-IV (translocon at the inner envelope membrane of chloroplasts 20-IV)
- Tic22-III (Tic22-like family protein)
- Tic22-IV (Tic22-like family protein)
- Tic32-IVa (NAD(P)-binding Rossmann-fold superfamily protein)
- TIC40 (hydroxyproline-rich glycoprotein family protein)
- TIC55-II (translocon at the inner envelope membrane of chloroplasts 55-II)
- Tic62 (NAD(P)-binding Rossmann-fold superfamily protein)
- ycf1
- ycf2 (Ycf2)

Inner envelope Sec2 post-import insertion system (3):
- AT4G38490 (uncharacterized protein)
- SCY2 (SecY protein transport family protein)
- SECA2 (Preprotein translocase SecA family protein)

Thylakoid membrane Sec1 system (3):
AGY1 SCY1 SECE1

Thylakoid membrane Tat system (3):
APG2, AT5G28750, HCF106

Thylakoid membrane SRP insertion system (8):
- AT4G30620 (Putative BCR, YbaB family COG0718)
- ALB4 (OxaA/YidC-like membrane insertion protein)
- CPSRP54
- CAO
- CPFTSY
- GDC1 (Ankyrin repeat family protein)
- AT2G24020 (Putative BCR, YbaB family COG0718)
- ALB3 (63 kDa inner membrane family protein)

MapMan bin: Protein translocation > chloroplast
Identifier: 23.1
Parent bin: Protein translocation
Child terms with annotated genes: Protein translocation > chloroplast > outer envelope insertion system (2); Protein translocation > chloroplast > outer envelope TOC translocation system (11); Protein translocation > chloroplast > inner envelope TIC translocation system (22); Protein translocation > chloroplast > inner envelope Sec2 post-import insertion system (3); Protein translocation > chloroplast > thylakoid membrane Sec1 translocation system (3); Protein translocation > chloroplast > thylakoid membrane Tat translocation system (3); Protein translocation > chloroplast > thylakoid membrane SRP insertion system (8)
